Organism: Phascolarctos cinereus. Proteins placed by automatic annotation (unreviewed entries).

Sub-pathway: L-kynurenine from L-tryptophan
Step 1 of 2: tryptophan 2,3-dioxygenase (EC 1.13.11.11). Genes: TDO2 (A0A6P5KWS2)
  L-tryptophan + O2 = N-formyl-L-kynurenine [RHEA:24536]
Step 2 of 2: arylformamidase (EC 3.5.1.9). Genes: AFMID (A0A6P5IHT6)
  N-formyl-L-kynurenine + H2O = L-kynurenine + formate + H(+) [RHEA:13009]

Pathway: L-tryptophan degradation via kynurenine pathway (amino-acid degradation) in Phascolarctos cinereus.
